Organism: Pseudomonas viridiflava ICMP 13104. Proteins placed by automatic annotation (unreviewed entries).

Sub-pathway: precorrin-2 from uroporphyrinogen III
Step 1 of 1: uroporphyrinogen-III C-methyltransferase (EC 2.1.1.107); sirohydrochlorin ferrochelatase (EC 4.99.1.4); precorrin-2 dehydrogenase (EC 1.3.1.76). Genes: cysG (AO067_11240, A0A0W0HQ49)
  uroporphyrinogen III + 2 S-adenosyl-L-methionine = precorrin-2 + 2 S-adenosyl-L-homocysteine + H(+) [RHEA:32459]
  siroheme + 2 H(+) = sirohydrochlorin + Fe(2+) [RHEA:24360]
  precorrin-2 + NAD(+) = sirohydrochlorin + NADH + 2 H(+) [RHEA:15613]

Not placed at a step:
Other members. Genes: AO067_18990 (A0A0W0H8P2)

Pathway: siroheme biosynthesis (porphyrin-containing compound metabolism) in Pseudomonas viridiflava ICMP 13104.
